Organism: Nitrosarchaeum koreense MY1. Proteins placed by automatic annotation (unreviewed entries).

Sub-pathway: GMP from XMP (L-Gln route)
Step 1 of 1: GMP synthase (glutamine-hydrolyzing) (EC 6.3.5.2). Genes: guaA (MY1_1693, F9CYP6)
  XMP + L-glutamine + ATP + H2O = GMP + L-glutamate + AMP + diphosphate + 2 H(+) [RHEA:11680]

Pathway: GMP biosynthesis (purine metabolism) in Nitrosarchaeum koreense MY1.
